L-homocysteine biosynthesis in Mycobacterium timonense

Class: Amino-acid biosynthesis. Proteins placed by automatic annotation (unreviewed entries).

Sub-pathway: L-homocysteine from S-adenosyl-L-homocysteine
Step 1 of 1: adenosylhomocysteinase (EC 3.13.2.1). Genes: ahcY (MTIM_33190, A0A7I9Z8Z4)
  S-adenosyl-L-homocysteine + H2O = L-homocysteine + adenosine [RHEA:21708]
